Cell wall biosynthesis in Klebsiella oxytoca ERR2221335
Subsystem of AGORA2 Klebsiella oxytoca ERR2221335, a genome-scale metabolic model of Klebsiella oxytoca ERR2221335, version 2.01. It holds 48 reactions and 26 genes.
Reactions are grouped by the subsystem they have in other AGORA2 strains.

reaction | equation | compartment | EC | gene rule | PMID
ETHAAL: Ethanolamine ammonia-lyase | Ethanolamine -> Acetaldehyde + Ammonium | cytoplasm | 4.3.1.7 | ERR2221335.contigs.RAST.CDS.4591 or ERR2221335.contigs.RAST.CDS.3230 or ERR2221335.contigs.RAST.CDS.3231 or ERR2221335.contigs.RAST.CDS.4592 | -
G1PACT: glucosamine-1-phosphate N-acetyltransferase | Acetyl-CoA + D-Glucosamine 1-phosphate -> N-Acetyl-D-glucosamine 1-phosphate + CoA + H+ | cytoplasm | 2.3.1.157 | ERR2221335.contigs.RAST.CDS.564 and ERR2221335.contigs.RAST.CDS.564 | -
GLNSP1: glutamine synthetase (uaaAgld) | ATP + Ammonium + Undecaprenyl-diphospho-N-acetylmuramoyl-(N-acetylglucosamine)-L-alanyl-D-glutamyl-L-lysyl-D-alanyl-D-alanine -> ADP + H+ + phosphate + Undecaprenyl-diphospho-N-acetylmuramoyl-(N-acetylglucosamine)-L-alanyl-D-glutaminyl-L-lysyl-D-alanyl-D-alanine | cytoplasm | 6.3.1.2 | ERR2221335.contigs.RAST.CDS.885 | -
HBCD: 3-hydroxybutyryl-CoA dehydrogenase | 3-hydroxyadipyl-CoA + NAD+ -> 2 H+ + NADH + 3-Oxoadipyl-CoA | cytoplasm | 1.1.1.157 | - | -
HDG3PACT: Hexadecanoyl(palmitoyl)-glycerol-3-phosphate O-acyltransferase | Glycerol 3-phosphate + fa6coa,Iso-C16:0 CoA Isohexadecanoyl-CoA <-> 1-hexadecanoyl-sn-glycerol 3-phosphate + CoA | cytoplasm | - | ERR2221335.contigs.RAST.CDS.3056 or (ERR2221335.contigs.RAST.CDS.3842 and ERR2221335.contigs.RAST.CDS.2686) | -
PGAMT: phosphoglucosamine mutase | D-Glucosamine 1-phosphate <-> D-Glucosamine 6-phosphate | cytoplasm | 5.4.2.10 | ERR2221335.contigs.RAST.CDS.2568 | -
PGPGT: Polyglycerol-phosphate alpha-glucosyltransferase | Prenol-45n teichoic acid + 45 UDPglucose <-> 45 H+ + Prenol-45n teichoic acid-glucose substituted + 45 UDP | cytoplasm | - | ERR2221335.contigs.RAST.CDS.698 | -
TECAGE: Teichoic acid glucose substituted export | Peptidoglycan polymer (n-1 subunits) + Prenol-45n teichoic acid-glucose substituted <-> glycerol teichoic acid (n=45), linked, glucose substituted + Undecaprenyl phosphate | cytoplasm | - | unknown gene and ERR2221335.contigs.RAST.CDS.2299 | -
ACGAMT: UDP-N-acetylglucosamine:undecaprenylphosphate N-acetylglucosamine -1-phosphate transferase | UDP-N-acetyl-alpha-D-glucosamine(2-) + Undecaprenyl phosphate -> UMP + Undecaprenyl diphospho N-acetyl-glucosamine | cytoplasm | 2.7.8.33 | ERR2221335.contigs.RAST.CDS.810 | -
PAPPT2: phospho-N-acetylmuramoyl-pentapeptide-transferase (gamma-glutamate) | UDP-N-acetylmuramoyl-L-alanyl-gamma-D-glutamyl-L-lysyl-D-alanyl-D-alanine + Undecaprenyl phosphate -> Undecaprenyl-diphospho-N-acetylmuramoyl-L-alanyl-gamma-D-glutamyl-L-lysyl-D-alanyl-D-alanine + UMP | cytoplasm | 2.7.8.13 | ERR2221335.contigs.RAST.CDS.2128 | -
UAGPT2: UDP-N-acetylglucosamine-N-acetylmuramyl-(pentapeptide)pyrophosphoryl-undecaprenol N-acetylglucosamine transferase | Undecaprenyl-diphospho-N-acetylmuramoyl-L-alanyl-gamma-D-glutamyl-L-lysyl-D-alanyl-D-alanine + UDP-N-acetyl-alpha-D-glucosamine(2-) -> H+ + Undecaprenyl-diphospho-N-acetylmuramoyl-(N-acetylglucosamine)-L-alanyl-gamma-D-glutamyl-L-lysyl-D-alanyl-D-alanine + UDP | cytoplasm | 2.4.1.227 | ERR2221335.contigs.RAST.CDS.2125 | -
GLNSP2: glutamine synthetase (uaaGgla) | ATP + Ammonium + Undecaprenyl-diphospho-N-acetylmuramoyl-(N-acetylglucosamine)-L-alanyl-gamma-D-glutamyl-L-lysyl-D-alanyl-D-alanine -> ADP + H+ + phosphate + Undecaprenyl-diphospho-N-acetylmuramoyl-(N-acetylglucosamine)-L-alanyl-D-isoglutaminyl-L-lysyl-D-alanyl-D-alanine | cytoplasm | 6.3.1.2 | ERR2221335.contigs.RAST.CDS.885 | -
PAPPT3: phospho-N-acetylmuramoyl-pentapeptide-transferase (meso-2,6-diaminopimelate) | Undecaprenyl phosphate + UDP-N-acetylmuramoyl-L-alanyl-D-glutamyl-meso-2,6-diaminopimeloyl-D-alanyl-D-alanine -> Undecaprenyl-diphospho-N-acetylmuramoyl-L-alanyl-D-glutamyl-meso-2,6-diaminopimeloyl-D-alanyl-D-alanine + UMP | cytoplasm | 2.7.8.13 | ERR2221335.contigs.RAST.CDS.2128 | -
UAGPT3: UDP-N-acetylglucosamine-N-acetylmuramyl-(pentapeptide)pyrophosphoryl-undecaprenol N-acetylglucosamine transferase | UDP-N-acetyl-alpha-D-glucosamine(2-) + Undecaprenyl-diphospho-N-acetylmuramoyl-L-alanyl-D-glutamyl-meso-2,6-diaminopimeloyl-D-alanyl-D-alanine -> H+ + Undecaprenyl-diphospho-N-acetylmuramoyl-(N-acetylglucosamine)-L-ala-D-glu-meso-2,6-diaminopimeloyl-D-ala-D-ala + UDP | cytoplasm | 2.4.1.227 | ERR2221335.contigs.RAST.CDS.2125 | -
GLNSP3: glutamine synthetase (uaagmda) | ATP + Ammonium + Undecaprenyl-diphospho-N-acetylmuramoyl-(N-acetylglucosamine)-L-ala-D-glu-meso-2,6-diaminopimeloyl-D-ala-D-ala -> ADP + H+ + phosphate + Undecaprenyl-diphospho-N-acetylmuramoyl-(N-acetylglucosamine)-L-alanyl-D-glutaminyl-meso-2,6-diaminopimeloyl-D-alanyl-D-alanine | cytoplasm | 6.3.1.2 | ERR2221335.contigs.RAST.CDS.885 | -
PEPGLY: Peptidoglycan subunit synthesis | Peptidoglycan polymer (n-1 subunits) + H+ + Undecaprenyl-diphospho-N-acetylmuramoyl-(N-acetylglucosamine)-L-ala-D-glu-meso-2,6-diaminopimeloyl-D-ala-D-ala -> Peptidoglycan polymer (n subunits) + CO2 + Undecaprenyl diphosphate | cytoplasm | - | ERR2221335.contigs.RAST.CDS.309 or ERR2221335.contigs.RAST.CDS.2041 | -
UDCPDP: undecaprenyl-diphosphatase | H2O + Undecaprenyl diphosphate -> H+ + phosphate + Undecaprenyl phosphate | cytoplasm | 3.6.1.27 | ERR2221335.contigs.RAST.CDS.2688 | -
TECAAE: Teichoic acid D-alanine substituted export | Peptidoglycan polymer (n-1 subunits) + Prenol-45n teichoic acid-alanine substituted <-> glycerol teichoic acid (n=45), linked, D-ala substituted + Undecaprenyl phosphate | cytoplasm | - | unknown gene and ERR2221335.contigs.RAST.CDS.2299 | -
TECAUE: Teichoic acid unsubstituted export | Peptidoglycan polymer (n-1 subunits) + Prenol-45n teichoic acid <-> glycerol teichoic acid (n=45), linked, unsubstituted + Undecaprenyl phosphate | cytoplasm | - | unknown gene and ERR2221335.contigs.RAST.CDS.2299 | -
SGAT: Stearoyl-glycerol-3-phosphate O-acyltransferase | Glycerol 3-phosphate + Stearoyl-CoA (n-C18:0CoA) -> 1-octadecanoyl-sn-glycerol 3-phosphate + CoA | cytoplasm | - | ERR2221335.contigs.RAST.CDS.3056 or (ERR2221335.contigs.RAST.CDS.2686 and ERR2221335.contigs.RAST.CDS.3842) | -
TDG3PACT: Tetradecanoyl-CoA(myristoyl)-glycerol-3-phosphate O-acyltransferase | Glycerol 3-phosphate + Tetradecanoyl-CoA (n-C14:0CoA) <-> 1-tetradecanoyl-sn-glycerol 3-phosphate + CoA | cytoplasm | - | ERR2221335.contigs.RAST.CDS.3056 or (ERR2221335.contigs.RAST.CDS.2686 and ERR2221335.contigs.RAST.CDS.3842) | -
TDPAGTA: dTDP-4-amino-4,6-dideoxy-D-glucose transaminase | dTDP-4-dehydro-6-deoxy-alpha-D-glucose(2-) + L-glutamate -> 2-Oxoglutarate + dTDP-4-amino-4,6-dideoxy-D-galactose | cytoplasm | 2.6.1.59 | ERR2221335.contigs.RAST.CDS.815 | -
TDPADGAT: dTDP-4-amino-4,6-dideoxy-D-glucose acetyltransferase | Acetyl-CoA + dTDP-4-amino-4,6-dideoxy-D-galactose -> CoA + dTDP-4-acetamido-4,6-dideoxy-D-galactose + H+ | cytoplasm | 2.3.1.210 | ERR2221335.contigs.RAST.CDS.814 | -
TDPDRE: DTDP-4-Dehydrorhamnose 3, 5-Epimerase | dTDP-4-dehydro-6-deoxy-alpha-D-glucose(2-) -> dTDP-4-dehydro-6-deoxy-L-mannose(2-) | cytoplasm | 5.1.3.13 | ERR2221335.contigs.RAST.CDS.2293 | -
TECA2S140: Myristoyl-lipoteichoic acid synthesis n=24 linked glucose substituted | Myristoyllipoteichoic acid (n=24), linked, unsubstituted + 24 UDPglucose <-> 24 H+ + Myristoyllipoteichoic acid (n=24), linked, glucose substituted + 24 UDP | cytoplasm | - | ERR2221335.contigs.RAST.CDS.698 | -
TECA2S160: Palmitoyl-lipoteichoic acid synthesis n=24 linked glucose substituted | Palmitoyllipoteichoic acid (n=24), linked, unsubstituted + 24 UDPglucose <-> 24 H+ + Palmitoyllipoteichoic acid (n=24), linked, glucose substituted + 24 UDP | cytoplasm | - | ERR2221335.contigs.RAST.CDS.698 | -
TECA2S180: Stearoyl-lipoteichoic acsd synthesis n=24 linked glucose substituted | Stearoyllipoteichoic acid (n=24), linked, unsubstituted + 24 UDPglucose <-> 24 H+ + Stearoyllipoteichoic acid (n=24), linked, glucose substituted + 24 UDP | cytoplasm | - | ERR2221335.contigs.RAST.CDS.698 | -
TECA2SAI15: Anteisopentadecanoyl-lipoteichoic acid synthesis n=24 linked glucose substituted | Anteisopentadecanoyllipoteichoic acid (n=24), linked, unsubstituted + 24 UDPglucose <-> Anteisopentadecanoyllipoteichoic acid (n=24), linked, glucose substituted + 24 H+ + 24 UDP | cytoplasm | - | ERR2221335.contigs.RAST.CDS.698 | -
TECA2SAI17: Anteisoheptadecanoyl-lipoteichoic acid synthesis n=24 linked glucose substituted | Anteisoheptadecanoyllipoteichoic acid (n=24), linked, unsubstituted + 24 UDPglucose <-> Anteisoheptadecanoyllipoteichoic acid (n=24), linked, glucose substituted + 24 H+ + 24 UDP | cytoplasm | - | ERR2221335.contigs.RAST.CDS.698 | -
TECA2SI14: Isotetradecanoyl-lipoteichoic acid synthesis n=24 linked glucose substituted | Isotetradecanoyllipoteichoic acid (n=24), linked, unsubstituted + 24 UDPglucose <-> 24 H+ + Isotetradecanoyllipoteichoic acid (n=24), linked, glucose substituted + 24 UDP | cytoplasm | - | ERR2221335.contigs.RAST.CDS.698 | -
TECA2SI15: Isopentadecanoyl-lipoteichoic acid synthesis n=24 linked glucose substituted | Isopentadecanoyllipoteichoic acid (n=24), linked, unsubstituted + 24 UDPglucose <-> 24 H+ + Isopentadecanoyllipoteichoic acid (n=24), linked, glucose substituted + 24 UDP | cytoplasm | - | ERR2221335.contigs.RAST.CDS.698 | -
TECA2SI16: Isohexadecanoyl-lipoteichoic acid synthesis n=24 linked glucose substituted | Isohexadecanoyllipoteichoic acid (n=24), linked, unsubstituted + 24 UDPglucose <-> 24 H+ + Isohexadecanoyllipoteichoic acid (n=24), linked, glucose substituted + 24 UDP | cytoplasm | - | ERR2221335.contigs.RAST.CDS.698 | -
TECA2SI17: Isoheptadecanoyl-lipoteichoic acid synthesis n=24 linked glucose substituted | Isoheptadecanoyllipoteichoic acid (n=24), linked, unsubstituted + 24 UDPglucose <-> 24 H+ + Isoheptadecanoyllipoteichoic acid (n=24), linked, glucose substituted + 24 UDP | cytoplasm | - | ERR2221335.contigs.RAST.CDS.698 | -
TECA5S140: myristoyl-lipoteichoic acid synthesis (n=24), linked, N-acetylglucosamine substituted | Myristoyllipoteichoic acid (n=24), linked, unsubstituted + 24 UDP-N-acetyl-alpha-D-glucosamine(2-) <-> 24 H+ + Myristoyllipoteichoic acid (n=24), linked, N-acetyl-D-glucosamine + 24 UDP | cytoplasm | 2.7.8.- | ERR2221335.contigs.RAST.CDS.810 | -
TECA5S160: palmitoyl-lipoteichoic acid synthesis (n=24), linked, N-acetylglucosamine substituted | Palmitoyllipoteichoic acid (n=24), linked, unsubstituted + 24 UDP-N-acetyl-alpha-D-glucosamine(2-) <-> 24 H+ + Palmitoyllipoteichoic acid (n=24), linked, N-acetyl-D-glucosamine + 24 UDP | cytoplasm | 2.7.8.- | ERR2221335.contigs.RAST.CDS.810 | -
TECA5S180: stearoyl-lipoteichoic acid synthesis (n=24), linked, N-acetylglucosamine substituted | Stearoyllipoteichoic acid (n=24), linked, unsubstituted + 24 UDP-N-acetyl-alpha-D-glucosamine(2-) <-> 24 H+ + Stearoyllipoteichoic acid (n=24), linked, N-acetyl-D-glucosamine + 24 UDP | cytoplasm | 2.7.8.- | ERR2221335.contigs.RAST.CDS.810 | -
TECA5SAI15: anteisopentadecanoyl-lipoteichoic acid synthesis (n=24), linked, N-acetylglucosamine substituted | Anteisopentadecanoyllipoteichoic acid (n=24), linked, unsubstituted + 24 UDP-N-acetyl-alpha-D-glucosamine(2-) <-> Anteisopentadecanoyllipoteichoic acid (n=24), linked, N-acetyl-D-glucosamine + 24 H+ + 24 UDP | cytoplasm | 2.7.8.- | ERR2221335.contigs.RAST.CDS.810 | -
TECA5SAI17: anteisoheptadecanoyl-lipoteichoic acid synthesis (n=24), linked, N-acetylglucosamine substituted | Anteisoheptadecanoyllipoteichoic acid (n=24), linked, unsubstituted + 24 UDP-N-acetyl-alpha-D-glucosamine(2-) <-> Anteisoheptadecanoyllipoteichoic acid (n=24), linked, N-acetyl-D-glucosamine + 24 H+ + 24 UDP | cytoplasm | 2.7.8.- | ERR2221335.contigs.RAST.CDS.810 | -
TECA5SI14: isotetradecanoyl-lipoteichoic acid synthesis (n=24), linked, N-acetylglucosamine substituted | Isotetradecanoyllipoteichoic acid (n=24), linked, unsubstituted + 24 UDP-N-acetyl-alpha-D-glucosamine(2-) <-> 24 H+ + Isotetradecanoyllipoteichoic acid (n=24), linked, N-acetyl-D-glucosamine + 24 UDP | cytoplasm | 2.7.8.- | ERR2221335.contigs.RAST.CDS.810 | -
TECA5SI15: isopentadecanoyl-lipoteichoic acid synthesis (n=24), linked, N-acetylglucosamine substituted | Isopentadecanoyllipoteichoic acid (n=24), linked, unsubstituted + 24 UDP-N-acetyl-alpha-D-glucosamine(2-) <-> 24 H+ + Isopentadecanoyllipoteichoic acid (n=24), linked, N-acetyl-D-glucosamine + 24 UDP | cytoplasm | 2.7.8.- | ERR2221335.contigs.RAST.CDS.810 | -
TECA5SI16: isohexadecanoyl-lipoteichoic acid synthesis (n=24), linked, N-acetylglucosamine substituted | Isohexadecanoyllipoteichoic acid (n=24), linked, unsubstituted + 24 UDP-N-acetyl-alpha-D-glucosamine(2-) <-> 24 H+ + Isohexadecanoyllipoteichoic acid (n=24), linked, N-acetyl-D-glucosamine + 24 UDP | cytoplasm | 2.7.8.- | ERR2221335.contigs.RAST.CDS.810 | -
TECA5SI17: isoheptadecanoyl-lipoteichoic acid synthesis (n=24), linked, N-acetylglucosamine substituted | Isoheptadecanoyllipoteichoic acid (n=24), linked, unsubstituted + 24 UDP-N-acetyl-alpha-D-glucosamine(2-) <-> 24 H+ + Isoheptadecanoyllipoteichoic acid (n=24), linked, N-acetyl-D-glucosamine + 24 UDP | cytoplasm | 2.7.8.- | ERR2221335.contigs.RAST.CDS.810 | -
UAPGR: UDP-N-acetylenolpyruvoylglucosamine reductase | H+ + NADPH + UDP-N-acetyl-3-O-(1-carboxyvinyl)-D-glucosamine -> NADP+ + UDP-N-acetylmuramate | cytoplasm | 1.1.1.158 | ERR2221335.contigs.RAST.CDS.14 | -
UAMAS: UDP-N-acetylmuramoyl-L-alanine synthetase | L-alanine + ATP + UDP-N-acetylmuramate -> ADP + H+ + phosphate + UDP-N-acetylmuramoyl-L-alanine | cytoplasm | 6.3.2.8 | ERR2221335.contigs.RAST.CDS.2124 | -
UAMAGS: UDP-N-acetylmuramoyl-L-alanyl-D-glutamate synthetase | ATP + D-Glutamate + UDP-N-acetylmuramoyl-L-alanine -> ADP + H+ + phosphate + UDP-N-acetylmuramoyl-L-alanyl-D-glutamate | cytoplasm | 6.3.2.9 | ERR2221335.contigs.RAST.CDS.2127 | -
UAAGDS: UDP-N-acetylmuramoyl-L-alanyl-D-glutamyl-meso-2,6-diaminopimelate synthetase | meso-2,6-Diaminoheptanedioate + ATP + UDP-N-acetylmuramoyl-L-alanyl-D-glutamate -> ADP + H+ + phosphate + UDP-N-acetylmuramoyl-L-alanyl-D-gamma-glutamyl-meso-2,6-diaminopimelate | cytoplasm | 6.3.2.13 | ERR2221335.contigs.RAST.CDS.2130 | -
UGMDDS: UDP-N-acetylmuramoyl-L-alanyl-D-glutamyl-meso-2,6-diaminopimeloyl-D-alanyl-D-alanine synthetase | D-Alanyl-D-alanine + ATP + UDP-N-acetylmuramoyl-L-alanyl-D-gamma-glutamyl-meso-2,6-diaminopimelate -> ADP + H+ + phosphate + UDP-N-acetylmuramoyl-L-alanyl-D-glutamyl-meso-2,6-diaminopimeloyl-D-alanyl-D-alanine | cytoplasm | 6.3.2.15 | - | -
UDCPDPS: Undecaprenyl diphosphate synthase | Farnesyl diphosphate + 8 Isopentenyl diphosphate -> 8 Diphosphate + Undecaprenyl diphosphate | cytoplasm | 2.5.1.31 | ERR2221335.contigs.RAST.CDS.2015 | -

Genes: ERR2221335.contigs.RAST.CDS.810, ERR2221335.contigs.RAST.CDS.4591, ERR2221335.contigs.RAST.CDS.3230, ERR2221335.contigs.RAST.CDS.3231, ERR2221335.contigs.RAST.CDS.4592, ERR2221335.contigs.RAST.CDS.564, ERR2221335.contigs.RAST.CDS.885, ERR2221335.contigs.RAST.CDS.3056, ERR2221335.contigs.RAST.CDS.3842, ERR2221335.contigs.RAST.CDS.2686, ERR2221335.contigs.RAST.CDS.2128, ERR2221335.contigs.RAST.CDS.309, ERR2221335.contigs.RAST.CDS.2041, ERR2221335.contigs.RAST.CDS.2568, ERR2221335.contigs.RAST.CDS.698, ERR2221335.contigs.RAST.CDS.814, ERR2221335.contigs.RAST.CDS.815, ERR2221335.contigs.RAST.CDS.2293, ERR2221335.contigs.RAST.CDS.2299, ERR2221335.contigs.RAST.CDS.2130, ERR2221335.contigs.RAST.CDS.2125, ERR2221335.contigs.RAST.CDS.2127, ERR2221335.contigs.RAST.CDS.2124, ERR2221335.contigs.RAST.CDS.14, ERR2221335.contigs.RAST.CDS.2688, ERR2221335.contigs.RAST.CDS.2015